IMP biosynthesis via salvage pathway in Niallia taxi

Class: Purine metabolism. Proteins placed by automatic annotation (unreviewed entries).

Sub-pathway: IMP from hypoxanthine
Step 1 of 1: hypoxanthine phosphoribosyltransferase (EC 2.4.2.8). Genes: hpt (EM808_26435, A0A437K3B4)
  IMP + diphosphate = hypoxanthine + 5-phospho-alpha-D-ribose 1-diphosphate [RHEA:17973]
  GMP + diphosphate = guanine + 5-phospho-alpha-D-ribose 1-diphosphate [RHEA:25424]
